Organism: Acer truncatum
Source: MapMan bin assignment (PLAZA 5.0)

Large component ECR1 (1):
Atru.chr4.2537

Small component AXR1/AXL (2):
Atru.chr6.3186 Atru.chr6.3185

MapMan bin: Protein homeostasis > ubiquitin-proteasome system > ubiquitin-fold protein conjugation > RUB/NEDD8 conjugation (neddylation) > RUB activating E1 heterodimer
Identifier: 19.2.2.3.2
Parent bin: Protein homeostasis > ubiquitin-proteasome system > ubiquitin-fold protein conjugation > RUB/NEDD8 conjugation (neddylation)
Child terms with annotated genes: Protein homeostasis > ubiquitin-proteasome system > ubiquitin-fold protein conjugation > RUB/NEDD8 conjugation (neddylation) > RUB activating E1 heterodimer > large component ECR1 (1); Protein homeostasis > ubiquitin-proteasome system > ubiquitin-fold protein conjugation > RUB/NEDD8 conjugation (neddylation) > RUB activating E1 heterodimer > small component AXR1/AXL (2)
